XMP biosynthesis via de novo pathway in Colletotrichum orchidophilum

Class: Purine metabolism. Proteins placed by automatic annotation (unreviewed entries).

Sub-pathway: XMP from IMP
Step 1 of 1: IMP dehydrogenase (EC 1.1.1.205). Genes: CORC01_07995 (A0A1G4B5G1)
  IMP + NAD(+) + H2O = XMP + NADH + H(+) [RHEA:11708]
